Organism: Salvia bowleyana
Source: MapMan bin assignment (PLAZA 5.0)

Phosphatidylinositol kinase component (2):
SalBow6G1889, SalBow6G7047

Regulatory component LST8 (1):
SalBow1G5652

MapMan bin: Multi-process regulation > TOR (Target Of Rapamycin) signalling > TORC complex
Identifier: 27.10.1
Parent bin: Multi-process regulation > TOR (Target Of Rapamycin) signalling
Child terms with annotated genes: Multi-process regulation > TOR (Target Of Rapamycin) signalling > TORC complex > phosphatidylinositol kinase component TOR (2); Multi-process regulation > TOR (Target Of Rapamycin) signalling > TORC complex > regulatory component LST8 (1)
